Bacterial chemotaxis - Aquipluma nitroreducens
KEGG pathway anf02030
Organism: Aquipluma nitroreducens (Prokaryotes > Bacteria > Bacteroidota > Aquipluma)
Projected from a reference pathway through KEGG orthologs, so not all of it need apply to this organism.
Class: Cellular Processes > Cell motility

Chemotaxis is the process by which cells sense chemical gradients in their environment and then move towards more favorable conditions. In chemotaxis, events at the receptors control autophosphorylation of the CheA histidine kinase, and the phosphohistidine is the substrate for the response regulator CheY, which catalyzes the transfer of the phosphoryl group to a conserved aspartate. The resulting CheY-P can interact with the switch mechanism in the motor. This interaction causes a change in behavior, such as in direction or speed of rotation of flagella.

## Interactions and regulation (reference wiring, genes placed by orthology)
AQPE_0032 [cheA] activates AQPE_0033 [cheY] and AQPE_0026 [cheB] by phosphorylation.
D-Ribose activates AQPE_3854 [rbsB].

## Genes
AQPE_0029: chemotaxis protein methyltransferase CheR [K00575; EC 2.1.1.80]
AQPE_2110: chemotaxis protein methyltransferase CheR [K00575; EC 2.1.1.80]
AQPE_0032: signal transduction histidine kinase CheA [K03407; EC 2.7.13.3]
AQPE_0031: purine-binding chemotaxis protein CheW [K03408]
AQPE_0027: chemotaxis protein CheD [K03411; EC 3.5.1.44]
AQPE_0026: chemotaxis response regulator protein-glutamate methylesterase CheB [K03412; EC 3.1.1.61, 3.5.1.44]
AQPE_0033: two-component system, chemotaxis family, chemotaxis protein CheY [K03413]
AQPE_3854: transcriptional regulator [K10439]
